Organism: Eucalyptus grandis

Inferred computationally, by protein orthology, from the curated rice pathway; names of forms and residue numbers follow that pathway's proteins.

Steps:

Reaction 1: leucodelphinidin+O2+alpha-ketoglutarate->delphinidin+H2O+CO2+succinate
Inputs: leucodelphinidin + O2 + 2OG
Outputs: delphinidin + H2O + CO2 + SUCCA
Compartment: cytosol
Catalysed by: LOC104441822, dioxygenase activity
Where:
  leucodelphinidin = flavan-3,3',4,4',5,5',7-heptol
  2OG = 2-oxoglutarate(2-)
  SUCCA = succinate(2-)

Members (1): LOC104441822

Pathway: Anthocyanin biosynthesis (delphinidin 3-O-glucoside)
Plant Reactome R-EGR-1119514; GO: anthocyanin-containing compound metabolic process (GO:0046283)

Part of: Secondary metabolism